Protein modification > glycosylation > N-linked glycosylation > dolichol-phosphate biosynthesis
Glycine max, MapMan bin assignment (MapMan store resource 533)

Identifier: 18.1.1.1
Parent bin: Protein modification > glycosylation > N-linked glycosylation
Child terms with annotated genes: Protein modification > glycosylation > N-linked glycosylation > dolichol-phosphate biosynthesis > polyprenol reductase (PPRD) (1); Protein modification > glycosylation > N-linked glycosylation > dolichol-phosphate biosynthesis > dehydro-dolichyl diphosphate synthase (DPS) (3); Protein modification > glycosylation > N-linked glycosylation > dolichol-phosphate biosynthesis > cis-prenyltransferase (LEW1) (6); Protein modification > glycosylation > N-linked glycosylation > dolichol-phosphate biosynthesis > dolichol kinase (DOK) (4)

Protein modification > glycosylation > N-linked glycosylation > dolichol-phosphate biosynthesis > polyprenol reductase (PPRD) (1):
LOC100814660

Protein modification > glycosylation > N-linked glycosylation > dolichol-phosphate biosynthesis > dehydro-dolichyl diphosphate synthase (DPS) (3):
LOC100801810 LOC100789922 LOC100815256

Protein modification > glycosylation > N-linked glycosylation > dolichol-phosphate biosynthesis > cis-prenyltransferase (LEW1) (6):
LOC100796301 LOC100818888 LOC100800068 glyma.10g125500 glyma.02g194700 glyma.01g108600

Protein modification > glycosylation > N-linked glycosylation > dolichol-phosphate biosynthesis > dolichol kinase (DOK) (4):
glyma.15g187200 glyma.09g113300 LOC100799242 LOC100793756
